EMBL GEMs Mycobacterium koreense KCTC 19819: Transport, extracellular
Organism: Mycobacterium koreense KCTC 19819
22 reactions and 11 genes.
The model file names no subsystems; reactions are grouped by the subsystem or pathway that their identifiers have in BiGG, VMH, KEGG or MetaCyc, so a group may be only a fragment of its pathway.

1. 4 aminobutyrate reversible transport in via proton symport
   4-Aminobutanoate [extracellular space] + H+ [extracellular space] <=> 4-Aminobutanoate [cytosol] + H+ [cytosol]

2. Acetaldehyde reversible transport
   Acetaldehyde [extracellular space] <=> Acetaldehyde [cytosol]
   Genes: none (spontaneous)

3. Acetate reversible transport via proton symport
   Acetate [extracellular space] + H+ [extracellular space] <=> Acetate [cytosol] + H+ [cytosol]

4. L arganine reversible transport via proton symport
   L-Arginine [extracellular space] + H+ [extracellular space] => L-Arginine [cytosol] + H+ [cytosol]
   Genes: WP_085302563.1

5. Benzoate transport (diffusion)
   Benzoate [extracellular space] <=> Benzoate [cytosol]
   Genes: none (spontaneous)

6. CAATPS
   ATP [cytosol] + 2 Calcium [cytosol] + H2O [cytosol] => ADP [cytosol] + Phosphate [cytosol] + 2 Calcium [extracellular space] + H+ [extracellular space]
   Genes: WP_085303253.1

7. CO2 transporter via diffusion
   CO2 [extracellular space] <=> CO2 [cytosol]
   Genes: none (spontaneous)

8. Cytidine transport in via sodium symport
   Cytidine [extracellular space] + Sodium [extracellular space] => Cytidine [cytosol] + Sodium [cytosol]

9. D-glucose transport in via proton symport
   D-Glucose [extracellular space] + H+ [extracellular space] => D-Glucose [cytosol] + H+ [cytosol]
   Genes: WP_085304426.1

10. Glyceraldehyde facilitated diffusion
   D-Glyceraldehyde [extracellular space] <=> D-Glyceraldehyde [cytosol]

11. H2O transport via diffusion
   H2O [extracellular space] <=> H2O [cytosol]
   Genes: none (spontaneous)

12. H2St
   Hydrogen sulfide [extracellular space] <=> Hydrogen sulfide [cytosol]
   Genes: none (spontaneous)

13. Potassium reversible transport  via proton symport
   H+ [extracellular space] + Potassium [extracellular space] => H+ [cytosol] + Potassium [cytosol]
   Genes: WP_005086591.1

14. L lactate reversible transport via proton symport
   H+ [extracellular space] + L-Lactate [extracellular space] <=> H+ [cytosol] + L-Lactate [cytosol]
   Genes: WP_085303956.1

15. Sodium proton antiporter  HNA is 11
   Sodium [cytosol] + H+ [extracellular space] => H+ [cytosol] + Sodium [extracellular space]
   Genes: WP_085303232.1 or WP_085303233.1 or WP_085303235.1 or WP_085304290.1

16. Ammonia reversible transport
   Ammonium [extracellular space] <=> Ammonium [cytosol]
   Genes: none (spontaneous)

17. O2 transport  diffusion
   O2 [extracellular space] <=> O2 [cytosol]
   Genes: none (spontaneous)

18. L proline reversible transport via proton symport
   H+ [extracellular space] + L-Proline [extracellular space] <=> H+ [cytosol] + L-Proline [cytosol]
   Genes: WP_084228493.1

19. Putrescine/ornithine antiporter
   Ornithine [cytosol] + Putrescine [extracellular space] <=> Putrescine [cytosol] + Ornithine [extracellular space]

20. Pyruvate transport in via proton symport
   H+ [extracellular space] + Pyruvate [extracellular space] <=> H+ [cytosol] + Pyruvate [cytosol]
   Genes: WP_085303956.1

21. Spermidine transport out via proton antiport
   Spermidine [cytosol] + H+ [extracellular space] => H+ [cytosol] + Spermidine [extracellular space]
   Genes: WP_085303389.1

22. Urea transport via facilitate diffusion
   Urea [extracellular space] <=> Urea [cytosol]

Genes: WP_085302563.1, WP_085303253.1, WP_085304426.1, WP_005086591.1, WP_085303956.1, WP_085303232.1, WP_085303233.1, WP_085303235.1, WP_085304290.1, WP_084228493.1, WP_085303389.1